EMBL GEMs Caviibacter abscessus CCUG 39713: Starch metabolism
Organism: Caviibacter abscessus CCUG 39713
3 reactions and 2 genes.
The model file names no subsystems; reactions are grouped by the subsystem or pathway that their identifiers have in BiGG, VMH, KEGG or MetaCyc, so a group may be only a fragment of its pathway.

- 499 H2O + Starch n=1200 repeat units (300 repeat units amylose, 900 repeat units amylopectin, corresponds to potatoe starch) -> 100 D-Glucose + 100 Maltose + 300 Maltotriose in the extracellular space. Starch hydrolysis by alpha-1,4-amylase and alpha-1,6 pullulanase, encoded by WP_068267879.1 and WP_082680425.1.
- 199 H2O + Amylose (n=300 repeat units, alpha-1,4-glc) -> 100 D-Glucose + 100 Maltose in the extracellular space. Amylose hydrolysis by alpha-1,4-amylase, encoded by WP_068267879.1.
- 399 H2O + Pullulan (n=1200 repeat units, alpha-1,4 and alph-1,6 bounds) -> 400 Maltotriose in the extracellular space. Pullulane hydrolysis by alpha-1,6 pullulanase and ?, encoded by WP_082680425.1.

Genes: WP_068267879.1, WP_082680425.1